# Protein biosynthesis > mRNA quality control > NGD No-Go Decay > Ribosome-associated Quality Control (RQC) complex > component RQC2

Organism: Lotus japonicus
Source: MapMan bin assignment (PLAZA 5.0)

Genes assigned to this bin (1):
- Lj6g0013514

Identifier: 17.3.3.2.3
Parent bin: Protein biosynthesis > mRNA quality control > NGD No-Go Decay > Ribosome-associated Quality Control (RQC) complex
